Metal ion SLC transporters

Organism: Mus musculus
Source: Reactome R-MMU-425410; GO: metal ion transport (GO:0030001)

Inferred computationally, by protein orthology, from the curated human pathway; names of forms and residue numbers follow that pathway's proteins.

Part of: SLC-mediated transmembrane transport
Child pathways:
- Sodium/Proton exchangers
- Sodium/Calcium exchangers
- Zinc transporters

PMID: 16720382, 12734757, 12845533, 17215883, 12827356, 17439925, 18690016, 16908340, 14530973, 12836025, 12748861, 16825786, 19164095, 16675045, 17374385, 15157936

Steps, following the curated links (steps without a link are placed after those that make their inputs):

Step 1. SLC11A2 cotransports Fe2+, H+ from extracellular region to cytosol
Equation: H+ [extracellular region] + Fe2+ [extracellular region] → H+ [cytosol] + Fe2+ [cytosol]
Catalysed by: Slc11a2 [plasma membrane], iron ion transmembrane transporter activity
PMID: 10625641
Follows, from another pathway: Reduction of extracellular Fe3+ (in Iron uptake and transport)
Next: step 2, step 3

Step 2. NRAMP1 transports divalent metal ions across phagosomal membranes of macrophages
Equation: Divalent metals transported by NRAMP1 [cytosol] + H+ [phagocytic vesicle lumen] → H+ [cytosol] + Divalent metals transported by NRAMP1 [phagocytic vesicle lumen]
Catalysed by: Slc11a1 [late endosome membrane], metal cation:proton antiporter activity
Where:
  Divalent metals transported by NRAMP1 = any of Zn2+, Fe2+, Mn2+
PMID: 7980580, 11237855, 8537108
Follows, from another pathway: SLC39A1-4 transports Zn2+ from extracellular region to cytosol (in Zinc influx into cells by the SLC39 gene family); ZIP6 and ZIP14 mediate zinc influx into cells (in Zinc influx into cells by the SLC39 gene family); ZIP7 mediates zinc efflux from the endoplasmic reticulum (in Zinc influx into cells by the SLC39 gene family); ZIP8 mediates zinc influx into cells (in Zinc influx into cells by the SLC39 gene family)

Step 3. Ferroportin mediates iron efflux on macrophages
Equation: Fe2+ [cytosol] → Fe2+ [extracellular region]
Catalysed by: SLC40A1:CP:6Cu2+ [plasma membrane], iron ion transmembrane transporter activity
Where:
  SLC40A1:CP:6Cu2+ = complex of CP, 6 Cu2+, Slc40a1
PMID: 19021540, 15692071

Step 4. SLC31A1 transports Cu1+ from extracellular region to cytosol
Equation: Cu1+ [extracellular region] → Cu1+ [cytosol]
Catalysed by: Slc31a1 [plasma membrane], copper ion transmembrane transporter activity
Where:
  Cu1+ = copper(1+)
PMID: 9207117, 40414313, 17211682, 11734551

Step 5. MagT transporters mediate magnesium uptake into cells
Equation: Mg2+ [extracellular region] → Mg2+ [cytosol]
Catalysed by: MagT1/2 [plasma membrane], magnesium ion transmembrane transporter activity
Where:
  MagT1/2 = any of Slc41a1, Slc41a2
PMID: 16984228, 15804357

Step 6. SLC30A10 transports Mn2+ from cytosol to extracellular region
Equation: Mn2+ [cytosol] + Ca2+ [extracellular region] → Mn2+ [extracellular region] + Ca2+ [cytosol]
Catalysed by: Slc30a10 [plasma membrane], manganese ion transmembrane transporter activity
PMID: 30755481, 22341971, 22341972, 25319704

Step 7. SLC40A1:HEPH:6Cu2+ transports Fe2+ from cytosol to extracellular region
Equation: Fe2+ [cytosol] → Fe2+ [extracellular region]
Catalysed by: SLC40A1:HEPH:6Cu2+ [plasma membrane], ferrous iron transmembrane transporter activity
Where:
  SLC40A1:HEPH:6Cu2+ = complex of 6 Cu2+, Slc40a1, HEPH
PMID: 19452451, 15692071, 17486601
Leads on, in another pathway, to: Oxidation of Fe2+ by hephaestin (in Iron uptake and transport)

Participating genes (sub-pathways included) (40): Calm1, Cp, Heph, Slc11a1, Slc11a2, Slc24a1, Slc24a2, Slc24a3, Slc24a4, Slc24a5, Slc30a1, Slc30a10, Slc30a5, Slc30a8, Slc31a1, Slc39a1, Slc39a14, Slc39a2, Slc39a3, Slc39a4, Slc39a6, Slc39a7, Slc39a8, Slc40a1, Slc41a1, Slc41a2, Slc8a1, Slc8a2, Slc8a3, Slc8b1, Slc9a1, Slc9a2, Slc9a3, Slc9a4, Slc9a5, Slc9a6, Slc9a7, Slc9a8, Slc9a9, Sri